Bacteriochlorophyll biosynthesis in Dulcicalothrix desertica PCC 7102

Class: Porphyrin-containing compound metabolism. Proteins placed by automatic annotation (unreviewed entries).

Member: ferredoxin:protochlorophyllide reductase (ATP-dependent) (EC 1.3.7.7). Genes: chlB (DSM106972_060260, A0A433V908)
  chlorophyllide a + oxidized 2[4Fe-4S]-[ferredoxin] + 2 ADP + 2 phosphate = protochlorophyllide a + reduced 2[4Fe-4S]-[ferredoxin] + 2 ATP + 2 H2O [RHEA:28202]
